# Fam76b
Organism: Rattus norvegicus (translated from human by orthology)
Identifier: A0A8I6AI20

Regulation collected from pathway and interaction resources:
A6J4J4 acts on Fam76b [SPIKE; PMID 17525332]
E2f4 regulates transcription of Fam76b [ENCODE-proximal, HTRIdb; PMID 17531812]
Binding partners, no direction known: A0A8I6GAS1 [HPRD, SPIKE; PMID 16189514]; A6HIY5 [HPRD, SPIKE; PMID 16189514]; A6HJK0 [HuRI, IntAct; PMID 32296183, 32814053]; ENSRNOG00000068861 [HPRD, SPIKE; PMID 16189514]